Fatty acid metabolism in Amphilophus citrinellus

Class: Lipid metabolism. Proteins placed by automatic annotation (unreviewed entries).

Member: palmitoyl-CoA hydrolase (EC 3.1.2.2). Genes: ENSACIG00000002685.1 (A0A3Q0QZZ4), ENSACIG00000012944.1 (A0A3Q0S877)
  hexadecanoyl-CoA + H2O = hexadecanoate + CoA + H(+) [RHEA:16645]
  tetradecanoyl-CoA + H2O = tetradecanoate + CoA + H(+) [RHEA:40119]
  dodecanoyl-CoA + H2O = dodecanoate + CoA + H(+) [RHEA:30135]
  butanoyl-CoA + H2O = butanoate + CoA + H(+) [RHEA:40111]
Other members. Genes: ENSACIG00000012542.1 (A0A3Q0RZF5), ENSACIG00000016174.1 (A0A3Q0S7R3)
